Polypeptide chain elongation in Saccharomyces arboricola H-6

Class: Protein biosynthesis. Proteins placed by automatic annotation (unreviewed entries).

Member. Genes: SU7_2287 (J8Q4J4)
  ATP + H2O = ADP + phosphate + H(+) [RHEA:13065]
